Organism: Leptospira noumeaensis. Proteins placed by automatic annotation (unreviewed entries).

Sub-pathway: IMP from 5-formamido-1-(5-phospho-D-ribosyl)imidazole-4-carboxamide
Step 1 of 1: IMP cyclohydrolase (EC 3.5.4.10); phosphoribosylaminoimidazolecarboxamide formyltransferase (EC 2.1.2.3). Genes: purH (EHQ24_04740, A0A4R9IF42)
  IMP + H2O = 5-formamido-1-(5-phospho-D-ribosyl)imidazole-4-carboxamide [RHEA:18445]
  (6R)-10-formyltetrahydrofolate + 5-amino-1-(5-phospho-beta-D-ribosyl)imidazole-4-carboxamide = 5-formamido-1-(5-phospho-D-ribosyl)imidazole-4-carboxamide + (6S)-5,6,7,8-tetrahydrofolate [RHEA:22192]

Sub-pathway: N(1)-(5-phospho-D-ribosyl)glycinamide from 5-phospho-alpha-D-ribose 1-diphosphate
Step 1 of 2: amidophosphoribosyltransferase (EC 2.4.2.14). Genes: purF (EHQ24_12265, A0A4R9I7D0)
  5-phospho-beta-D-ribosylamine + L-glutamate + diphosphate = 5-phospho-alpha-D-ribose 1-diphosphate + L-glutamine + H2O [RHEA:14905]
Step 2 of 2: phosphoribosylamine--glycine ligase (EC 6.3.4.13). Genes: purD (EHQ24_12690, A0A4R9I7L4)
  5-phospho-beta-D-ribosylamine + glycine + ATP = N(1)-(5-phospho-beta-D-ribosyl)glycinamide + ADP + phosphate + H(+) [RHEA:17453]

Sub-pathway: N(2)-formyl-N(1)-(5-phospho-D-ribosyl)glycinamide from N(1)-(5-phospho-D-ribosyl)glycinamide (10-formyl THF route)
Step 1 of 1: phosphoribosylglycinamide formyltransferase 1 (EC 2.1.2.2). Genes: purN (EHQ24_04735, A0A4R9IFC3)
  N(1)-(5-phospho-beta-D-ribosyl)glycinamide + (6R)-10-formyltetrahydrofolate = N(2)-formyl-N(1)-(5-phospho-beta-D-ribosyl)glycinamide + (6S)-5,6,7,8-tetrahydrofolate + H(+) [RHEA:15053]

Sub-pathway: N(2)-formyl-N(1)-(5-phospho-D-ribosyl)glycinamide from N(1)-(5-phospho-D-ribosyl)glycinamide (formate route)
Step 1 of 1: phosphoribosylglycinamide formyltransferase 2 (EC 6.3.1.21). Genes: purT (EHQ24_16320, A0A4R9I1B2)
  N(1)-(5-phospho-beta-D-ribosyl)glycinamide + formate + ATP = N(2)-formyl-N(1)-(5-phospho-beta-D-ribosyl)glycinamide + ADP + phosphate + H(+) [RHEA:24829]

Sub-pathway: 5-amino-1-(5-phospho-D-ribosyl)imidazole from N(2)-formyl-N(1)-(5-phospho-D-ribosyl)glycinamide
Step 1 of 2: phosphoribosylformylglycinamidine synthase (EC 6.3.5.3). Genes: purS (EHQ24_17500, A0A4R9I0G0), purL (EHQ24_18760, A0A4R9I128)
  N(2)-formyl-N(1)-(5-phospho-beta-D-ribosyl)glycinamide + L-glutamine + ATP + H2O = 2-formamido-N(1)-(5-O-phospho-beta-D-ribosyl)acetamidine + L-glutamate + ADP + phosphate + H(+) [RHEA:17129]
Step 1 of 2: phosphoribosylformylglycinamidine synthase (EC 6.3.5.3); glutaminase (EC 3.5.1.2). Genes: purQ (EHQ24_17495, A0A4R9I0F4)
  N(2)-formyl-N(1)-(5-phospho-beta-D-ribosyl)glycinamide + L-glutamine + ATP + H2O = 2-formamido-N(1)-(5-O-phospho-beta-D-ribosyl)acetamidine + L-glutamate + ADP + phosphate + H(+) [RHEA:17129]
  L-glutamine + H2O = L-glutamate + NH4(+) [RHEA:15889]
Step 2 of 2: phosphoribosylformylglycinamidine cyclo-ligase (EC 6.3.3.1). Genes: purM (EHQ24_02280, A0A4R9IGA8)
  2-formamido-N(1)-(5-O-phospho-beta-D-ribosyl)acetamidine + ATP = 5-amino-1-(5-phospho-beta-D-ribosyl)imidazole + ADP + phosphate + H(+) [RHEA:23032]

Sub-pathway: 5-amino-1-(5-phospho-D-ribosyl)imidazole-4-carboxylate from 5-amino-1-(5-phospho-D-ribosyl)imidazole (N5-CAIR route)
Step 1 of 2: 5-(carboxyamino)imidazole ribonucleotide synthase (EC 6.3.4.18). Genes: purK (EHQ24_03265, A0A4V3JKJ3)
  5-amino-1-(5-phospho-beta-D-ribosyl)imidazole + hydrogencarbonate + ATP = 5-carboxyamino-1-(5-phospho-D-ribosyl)imidazole + ADP + phosphate + 2 H(+) [RHEA:19317]
Step 2 of 2: 5-(carboxyamino)imidazole ribonucleotide mutase (EC 5.4.99.18). Genes: purE (EHQ24_03270, A0A4R9IEC9)
  5-carboxyamino-1-(5-phospho-D-ribosyl)imidazole + H(+) = 5-amino-1-(5-phospho-D-ribosyl)imidazole-4-carboxylate [RHEA:13193]

Sub-pathway: 5-amino-1-(5-phospho-D-ribosyl)imidazole-4-carboxamide from 5-amino-1-(5-phospho-D-ribosyl)imidazole-4-carboxylate
Step 1 of 2: phosphoribosylaminoimidazolesuccinocarboxamide synthase (EC 6.3.2.6). Genes: purC (EHQ24_17505, A0A4R9HZI2)
  5-amino-1-(5-phospho-D-ribosyl)imidazole-4-carboxylate + L-aspartate + ATP = (2S)-2-[5-amino-1-(5-phospho-beta-D-ribosyl)imidazole-4-carboxamido]succinate + ADP + phosphate + 2 H(+) [RHEA:22628]
Step 2 of 2: adenylosuccinate lyase (EC 4.3.2.2). Genes: EHQ24_11595 (A0A4R9I8Y3)
  N(6)-(1,2-dicarboxyethyl)-AMP = fumarate + AMP [RHEA:16853]
  (2S)-2-[5-amino-1-(5-phospho-beta-D-ribosyl)imidazole-4-carboxamido]succinate = 5-amino-1-(5-phospho-beta-D-ribosyl)imidazole-4-carboxamide + fumarate [RHEA:23920]

Pathway: IMP biosynthesis via de novo pathway (purine metabolism) in Leptospira noumeaensis.
